Sphingolipid metabolism - Phocaeicola coprophilus
KEGG pathway pcop00600
Organism: Phocaeicola coprophilus (Prokaryotes > Bacteria > Bacteroidota > Phocaeicola)
Projected from a reference pathway through KEGG orthologs, so not all of it need apply to this organism.
Class: Metabolism > Lipid metabolism

Reactions
Palmitoyl-CoA => 3-Dehydrosphinganine. Palmitoyl-CoA + L-Serine <=> 3-Dehydrosphinganine + CoA + CO2 (R01281, EC 2.3.1.50). Catalysed by serine palmitoyltransferase: I6J50_06055.
3-Dehydrosphinganine => Oxidized ceramide. 3-Dehydrosphinganine + Acyl-CoA <=> Oxidized ceramide + CoA (R13552, EC 2.3.1.-). Catalysed by bacterial ceramide synthase: I6J50_14505.
Oxidized ceramide <=> Dihydroceramide (R13564, EC 1.-.-.-). Catalysed by ceramide reductase: I6J50_15045.
Digalactosylceramide => Galactosylceramide. Digalactosylceramide + H2O <=> Galactosylceramide + D-Galactose (R04019, EC 3.2.1.22). Catalysed by alpha-galactosidase: I6J50_17225.
Sulfatide => Galactosylceramide. Sulfatide + H2O <=> Galactosylceramide + Sulfate (R04856, EC 3.1.6.1). Catalysed by arylsulfatase: I6J50_11325.
Lactosylceramide => Glucosylceramide. Lactosylceramide + H2O <=> Glucosylceramide + D-Galactose (R03355, EC 3.2.1.23). Catalysed by beta-galactosidase: I6J50_00865, I6J50_00905, I6J50_03810, I6J50_06570, I6J50_10065, I6J50_10150, I6J50_10375, I6J50_12240, I6J50_12405, I6J50_13475, I6J50_14430, I6J50_14600.
Gangliotriaosylceramide-II3 sulfate => Lactosylceramide sulfate. Gangliotriaosylceramide-II3 sulfate + H2O <=> Lactosylceramide sulfate + N-Acetyl-D-galactosamine (R12963, EC 3.2.1.52). Catalysed by hexosaminidase: I6J50_01205, I6J50_01215, I6J50_04085, I6J50_04745, I6J50_07100, I6J50_09420, I6J50_10255, I6J50_11830, I6J50_11835, I6J50_16270, I6J50_16595.
GM4 => Galactosylceramide. Galactosylceramide + N-Acetylneuraminate <=> GM4 + H2O (R04018, EC 3.2.1.18). Catalysed by sialidase-1: I6J50_01235, I6J50_17235.
Globoside => alpha-D-Galactosyl-(1->4)-beta-D-galactosyl-(1->4)-beta-D-glucosyl-(1<->1)-ceramide. alpha-D-Galactosyl-(1->4)-beta-D-galactosyl-(1->4)-beta-D-glucosyl-(1<->1)-ceramide + N-Acetyl-D-galactosamine <=> Globoside + H2O (R04184, EC 3.2.1.52). Catalysed by hexosaminidase: I6J50_01205, I6J50_01215, I6J50_04085, I6J50_04745, I6J50_07100, I6J50_09420, I6J50_10255, I6J50_11830, I6J50_11835, I6J50_16270, I6J50_16595.
alpha-D-Galactosyl-(1->4)-beta-D-galactosyl-(1->4)-beta-D-glucosyl-(1<->1)-ceramide => Lactosylceramide. alpha-D-Galactosyl-(1->4)-beta-D-galactosyl-(1->4)-beta-D-glucosyl-(1<->1)-ceramide + H2O <=> D-Galactose + Lactosylceramide (R03618, EC 3.2.1.22). Catalysed by alpha-galactosidase: I6J50_17225.
N-Acetyl-D-galactosaminyl-(N-acetylneuraminyl)-D-galactosyl-D-glucosylceramide => GM3. N-Acetyl-D-galactosaminyl-(N-acetylneuraminyl)-D-galactosyl-D-glucosylceramide + H2O <=> GM3 + N-Acetyl-D-galactosamine (R04586, EC 3.2.1.52). Catalysed by hexosaminidase: I6J50_01205, I6J50_01215, I6J50_04085, I6J50_04745, I6J50_07100, I6J50_09420, I6J50_10255, I6J50_11830, I6J50_11835, I6J50_16270, I6J50_16595.
GM3 => Lactosylceramide. Lactosylceramide + N-Acetylneuraminate <=> GM3 + H2O (R03491, EC 3.2.1.18). Catalysed by sialidase-1: I6J50_01235, I6J50_17235.
GA2 => Lactosylceramide. GA2 + H2O <=> Lactosylceramide + N-Acetyl-D-galactosamine (R03492, EC 3.2.1.52). Catalysed by hexosaminidase: I6J50_01205, I6J50_01215, I6J50_04085, I6J50_04745, I6J50_07100, I6J50_09420, I6J50_10255, I6J50_11830, I6J50_11835, I6J50_16270, I6J50_16595.

Compounds on the reference map, across all species
L-Serine; Palmitoyl-CoA; N-Acylsphingosine; Sphingosine; Ethanolamine phosphate; Sphingomyelin; Sphinganine; Sphinganine 1-phosphate; Glucosylceramide; Lactosylceramide; Psychosine; Galactosylceramide; 3-Dehydrosphinganine; Ceramide 1-phosphate; D-Glucosylsphingosine; Globoside; Lactosylceramide sulfate; Sphingosyl-phosphocholine; GM3; alpha-D-Galactosyl-(1->4)-beta-D-galactosyl-(1->4)-beta-D-glucosyl-(1<->1)-ceramide; N-Acetyl-D-galactosaminyl-(N-acetylneuraminyl)-D-galactosyl-D-glucosylceramide; D-Galactosyl-N-acetyl-D-galactosaminyl-(N-acetylneuraminyl)-D-galactosyl-D-glucosylceramide; Ceramide 2-aminoethylphosphonate; Ceramide phosphoethanolamine; Sphingosine 1-phosphate; Sulfatide; Digalactosylceramide; Digalactosylceramide sulfate; GM4; GA2; GA1; Dihydroceramide; Phytosphingosine; Phytoceramide; Gangliotriaosylceramide-II3 sulfate; Oxidized ceramide

Related pathways
Glycine, serine and threonine metabolism
